# Protein homeostasis > protein quality control > Hsp60 chaperone system > chaperone (Hsp60)

Organism: Tarenaya hassleriana
Source: MapMan bin assignment (PLAZA 5.0)

Genes assigned to this bin (11):
- THA.LOC104800590
- THA.LOC104801055
- THA.LOC104804823
- THA.LOC104810340
- THA.LOC104811719
- THA.LOC104814358
- THA.LOC104815739
- THA.LOC104821623
- THA.LOC104822534
- THA.LOC104822700
- THA.LOC104826106

Identifier: 19.1.7.1
Parent bin: Protein homeostasis > protein quality control > Hsp60 chaperone system
